Organism: Pseudodesulfovibrio mercurii. Proteins placed by automatic annotation (unreviewed entries).

Sub-pathway: L-histidine from 5-phospho-alpha-D-ribose 1-diphosphate
Step 1 of 9: ATP phosphoribosyltransferase (EC 2.4.2.17). Genes: hisG (DND132_1994, F0JH85)
  1-(5-phospho-beta-D-ribosyl)-ATP + diphosphate = 5-phospho-alpha-D-ribose 1-diphosphate + ATP [RHEA:18473]
Step 3 of 9: phosphoribosyl-AMP cyclohydrolase (EC 3.5.4.19); phosphoribosyl-ATP diphosphatase (EC 3.6.1.31). Genes: hisI (DND132_1995, F0JH86)
  1-(5-phospho-beta-D-ribosyl)-5'-AMP + H2O = 1-(5-phospho-beta-D-ribosyl)-5-[(5-phospho-beta-D-ribosylamino)methylideneamino]imidazole-4-carboxamide [RHEA:20049]
  1-(5-phospho-beta-D-ribosyl)-ATP + H2O = 1-(5-phospho-beta-D-ribosyl)-5'-AMP + diphosphate + H(+) [RHEA:22828]
Step 4 of 9: 1-(5-phosphoribosyl)-5-[(5-phosphoribosylamino)methylideneamino]imidazole-4-carboxamide isomerase (EC 5.3.1.16). Genes: hisA (DND132_3321, F0JKS5)
  1-(5-phospho-beta-D-ribosyl)-5-[(5-phospho-beta-D-ribosylamino)methylideneamino]imidazole-4-carboxamide = 5-[(5-phospho-1-deoxy-D-ribulos-1-ylimino)methylamino]-1-(5-phospho-beta-D-ribosyl)imidazole-4-carboxamide [RHEA:15469]
Step 5 of 9: imidazole glycerol-phosphate synthase (EC 4.3.2.10). Genes: hisF (DND132_0650, F0JGJ7)
  5-[(5-phospho-1-deoxy-D-ribulos-1-ylimino)methylamino]-1-(5-phospho-beta-D-ribosyl)imidazole-4-carboxamide + L-glutamine = D-erythro-1-(imidazol-4-yl)glycerol 3-phosphate + 5-amino-1-(5-phospho-beta-D-ribosyl)imidazole-4-carboxamide + L-glutamate + H(+) [RHEA:24793]
Step 5 of 9: imidazole glycerol-phosphate synthase (EC 4.3.2.10); glutaminase (EC 3.5.1.2). Genes: hisH (DND132_0649, F0JGJ6)
  5-[(5-phospho-1-deoxy-D-ribulos-1-ylimino)methylamino]-1-(5-phospho-beta-D-ribosyl)imidazole-4-carboxamide + L-glutamine = D-erythro-1-(imidazol-4-yl)glycerol 3-phosphate + 5-amino-1-(5-phospho-beta-D-ribosyl)imidazole-4-carboxamide + L-glutamate + H(+) [RHEA:24793]
  L-glutamine + H2O = L-glutamate + NH4(+) [RHEA:15889]
Step 6 of 9: imidazoleglycerol-phosphate dehydratase (EC 4.2.1.19). Genes: hisB (DND132_3319, F0JKS3)
  D-erythro-1-(imidazol-4-yl)glycerol 3-phosphate = 3-(imidazol-4-yl)-2-oxopropyl phosphate + H2O [RHEA:11040]
Step 7 of 9: histidinol-phosphate transaminase (EC 2.6.1.9). Genes: hisC (DND132_2658, F0JIW2), hisC (DND132_3132, F0JK86)
  L-histidinol phosphate + 2-oxoglutarate = 3-(imidazol-4-yl)-2-oxopropyl phosphate + L-glutamate [RHEA:23744]
Step 9 of 9: histidinol dehydrogenase (EC 1.1.1.23). Genes: hisD (DND132_0903, F0JHY8)
  L-histidinol + 2 NAD(+) + H2O = L-histidine + 2 NADH + 3 H(+) [RHEA:20641]

Pathway: L-histidine biosynthesis (amino-acid biosynthesis) in Pseudodesulfovibrio mercurii.
